# Carbohydrate metabolism > oxidative pentose phosphate pathway > oxidative phase > 6-phosphogluconate dehydrogenase

Organism: Petunia axillaris
Source: MapMan bin assignment (PLAZA 5.0)

Genes assigned to this bin (3):
- Peaxi162Scf00396g00134
- Peaxi162Scf00188g00064
- Peaxi162Scf00117g00142

Identifier: 3.9.1.3
Parent bin: Carbohydrate metabolism > oxidative pentose phosphate pathway > oxidative phase
